Cytoskeleton organisation > microtubular network > microtubule Tubulin heterodimer formation > Augmin gamma-Tubulin Ring Complex recruiting complex > component AUG1
Olea europaea, MapMan bin assignment (PLAZA 5.0)

Identifier: 20.1.2.2.1
Parent bin: Cytoskeleton organisation > microtubular network > microtubule Tubulin heterodimer formation > Augmin gamma-Tubulin Ring Complex recruiting complex

Genes assigned to this bin (1):
- Oeu029495.1
